485880.11 (emmamglass/ProbioticsAndWomensHealth): Tryptophan metabolism
Organism: Pseudomonas kurunegalensis
18 reactions and 29 genes.
The model file names no subsystems; reactions are grouped by the subsystem or pathway that their identifiers have in BiGG, VMH, KEGG or MetaCyc, so a group may be only a fragment of its pathway.
Gene identifiers with a prefix, such as ppse:BN5_4427, appear to be sequence matches in KEGG and can belong to other species.

reaction | equation | compartment | EC | gene rule | PMID
rxn38356_c: 3-Indoleacetonitrile aminohydrolase | 3-Indoleacetonitrile + 2 H2O ⇌ NH3 + Indoleacetate | cytosol | 3.5.5.1 | ppse:BN5_4427 or dar:Daro_3329 | -
rxn31901_c: Indole-3-acetaldehyde:NAD+ oxidoreductase | Indoleacetaldehyde + H2O + NAD ⇌ NADH + 2 H+ + Indoleacetate | cytosol | 1.2.1.3 | cnc:CNE_BB1p05400 or ppg:PputGB1_5310 or bxe:Bxe_A0172 | -
rxn11962_c: Hydorogen-peroxide:hydrogen-peroxide oxidoreductase | 2 3-Hydroxyanthranilate + 4 O2 → 2 O2- + Cinnavalininate + 2 H2O2 + 2 H+ | cytosol | 1.11.1.21, 1.11.1.6 | ppg:PputGB1_2231 or mmaz:MmTuc01_2030 or ppu:PP_2887 or ppt:PPS_0477 or ppb:PPUBIRD1_0143 | -
rxn02743_c: 2-Aminomuconate Aminohydrolase | o-Aminomuconate + H2O → 4-Oxalocrotonate + NH3 | cytosol | 3.5.99.5 | cbw:RR42_m1060 or ctm:Cabther_A0369 or cdn:BN940_01151 or xba:C7S18_00565 or sufl:FIL70_14010 or pcay:FRD00_12785 | -
rxn00479_c: L-Tryptophan:oxygen 2-oxidoreductase(decarboxylating) | L-Tryptophan + O2 → Indole-3-acetamide + H2O + CO2 | cytosol | 1.13.12.3 | ppx:T1E_2997 or ag:AAA25852 | -
rxn38702_c: Indole Acetamide Hydrolase | Indole-3-acetamide + H2O → Indoleacetate + NH3 | cytosol | 3.5.1.4 | lagg:B0E33_10030 or mvq:MYVA_1393 or ppg:PputGB1_2751 or ppi:YSA_00295 or scl:sce1497 or pput:L483_12885 or vei:Veis_0353 | -
rxn33618_c: 2-Oxoadipate Dehydrogenase Complex | NAD + CoA + 2-Oxoadipate ⇌ NADH + CO2 + Glutaryl-CoA | cytosol | 1.2.4.2, 1.8.1.4, 2.3.1.61 | ppt:PPS_3590 | -
rxn32690_c: Aromatic-L-amino-acid decarboxylase | L-Tryptophan + H+ → Tryptamine + CO2 | cytosol | 4.1.1.105, 4.1.1.28 | ppg:PputGB1_3364 | -
rxn31773_c: Tryptamine:Oxygen Oxidoreductase(Deaminating) | H2O + O2 + Tryptamine → NH3 + H2O2 + Indoleacetaldehyde | cytosol | 1.4.3.22, 1.4.3.4, 1.4.3.6 | ppt:PPS_4827 | -
rxn01948_c: 5-Hydroxy-L-tryptophan decarboxy-lyase | 5-Hydroxy-L-tryptophan + H+ → Serotonin + CO2 | cytosol | 4.1.1.28 | ppg:PputGB1_3364 | -
rxn21114_c: Serotonin Oxidase | H2O + O2 + Serotonin → NH3 + H2O2 + 5-Hydroxyindoleacetaldehyde | cytosol | 1.4.3.4 | ppt:PPS_4827 | -
rxn33432_c: 5-Hydroxyindoleacetaldehyde:NAD+ oxidoreductase | 5-Hydroxyindoleacetaldehyde + H2O + NAD ⇌ 5-Hydroxyindoleacetate + NADH + 2 H+ | cytosol | 1.2.1.3 | cnc:CNE_BB1p05400 or ppg:PputGB1_5310 or bxe:Bxe_A0172 | -
rxn03358_c: 3-Hydroxykynurenamine:Oxygen Oxidoreductase(Deaminating)(Flavin-Containing) | 3-Hydroxykynurenamine + O2 → Quinoline-4,8-diol + NH3 + H2O2 | cytosol | 1.4.3.4 | ppt:PPS_4827 | -
rxn34212_c: Arylformamidase | N-Formylkynurenine + H2O ⇌ L-Kynurenine + Formate + H+ | cytosol | 3.5.1.9 | skr:BRX40_17820 | -
rxn03362_c: Aryl-formylamine amidohydrolase | 5-Hydroxy-N-formylkynurenine + H2O ⇌ Formate + H+ + 5-Hydroxykynurenine | cytosol | 3.5.1.9 | skr:BRX40_17820 | -
rxn00729_c: N-Formylanthranilate amidohydrolase | Formylanthranilate + H2O ⇌ Formate + H+ + Anthranilate | cytosol | 3.5.1.9 | skr:BRX40_17820 | -
rxn03360_c: 5-Hydroxykynurenamine decarboxy-lyase | 5-Hydroxykynurenine + H+ → 5-Hydroxykynurenamine + CO2 | cytosol | 4.1.1.28 | ppg:PputGB1_3364 | -
rxn03359_c: 5-Hydroxykynurenamine:Oxygen Oxidoreductase(Deaminating)(Flavin-Containing) | 5-Hydroxykynurenamine + O2 → Quinoline-4,6-diol + NH3 + H2O2 | cytosol | 1.4.3.4 | ppt:PPS_4827 | -